IMP biosynthesis via salvage pathway in Albimonas pacifica

Class: Purine metabolism. Proteins placed by automatic annotation (unreviewed entries).

Sub-pathway: IMP from hypoxanthine
Step 1 of 1: hypoxanthine phosphoribosyltransferase (EC 2.4.2.8). Genes: SAMN05216258_105291 (A0A1I3GQY1)
  GMP + diphosphate = guanine + 5-phospho-alpha-D-ribose 1-diphosphate [RHEA:25424]
  IMP + diphosphate = hypoxanthine + 5-phospho-alpha-D-ribose 1-diphosphate [RHEA:17973]
